Organism: Hymenobacter metallicola. Proteins placed by automatic annotation (unreviewed entries).

Sub-pathway: L-proline from L-glutamate 5-semialdehyde
Step 1 of 1: pyrroline-5-carboxylate reductase (EC 1.5.1.2). Genes: proC (E5K02_13870, A0A4Z0QEJ4)
  L-proline + NADP(+) = (S)-1-pyrroline-5-carboxylate + NADPH + 2 H(+) [RHEA:14109]
  L-proline + NAD(+) = (S)-1-pyrroline-5-carboxylate + NADH + 2 H(+) [RHEA:14105]

Not placed at a step:
Other members. Genes: rocD (E5K02_14370, A0A4Z0QCX9)

Pathway: L-proline biosynthesis (amino-acid biosynthesis) in Hymenobacter metallicola.
